S-adenosyl-L-methionine biosynthesis in Anoxybacillus suryakundensis

Class: Amino-acid biosynthesis. Proteins placed by automatic annotation (unreviewed entries).

Sub-pathway: S-adenosyl-L-methionine from L-methionine
Step 1 of 1: methionine adenosyltransferase (EC 2.5.1.6). Genes: metK (Ga0061060_101214, A0A0K6GJT0)
  L-methionine + ATP + H2O = S-adenosyl-L-methionine + phosphate + diphosphate [RHEA:21080]
